Folate Metabolism in Paludisphaera borealis PX4
Subsystem of EMBL GEMs Paludisphaera borealis PX4, a genome-scale metabolic model of Paludisphaera borealis PX4. It holds 16 reactions and 15 genes.
The model file names no subsystems; reactions are grouped by the subsystem or pathway that their identifiers have in BiGG, VMH, KEGG or MetaCyc, so a group may be only a fragment of its pathway.

reaction | equation | compartment | EC | gene rule | PMID
FTHFLi: Formate-tetrahydrofolate ligase | ATP + Formate + 5,6,7,8-Tetrahydrofolate => 10-Formyltetrahydrofolate + ADP + Phosphate | cytosol | 6.3.4.3 | WP_076350211.1 | -
MTHFC: Methenyltetrahydrofolate cyclohydrolase | H2O + 5,10-Methenyltetrahydrofolate <=> 10-Formyltetrahydrofolate + H+ | cytosol | 3.5.4.9 | WP_076343019.1 or WP_076350211.1 | -
GCALDD: Glycolaldehyde dehydrogenase | Glycolaldehyde + H2O + Nicotinamide adenine dinucleotide => Glycolate + 2 H+ + Nicotinamide adenine dinucleotide - reduced | cytosol | 1.2.1.21 | WP_076342932.1 | -
GLYCL: Glycine Cleavage System | Glycine + Nicotinamide adenine dinucleotide + 5,6,7,8-Tetrahydrofolate => CO2 + 5,10-Methylenetetrahydrofolate + Nicotinamide adenine dinucleotide - reduced + Ammonium | cytosol | 2.1.2.10 | WP_076344866.1 and WP_076344868.1 and WP_076344870.1 and WP_076344872.1 and WP_076350261.1 | -
MTHFD: Methylenetetrahydrofolate dehydrogenase (NADP) | 5,10-Methylenetetrahydrofolate + Nicotinamide adenine dinucleotide phosphate <=> 5,10-Methenyltetrahydrofolate + Nicotinamide adenine dinucleotide phosphate - reduced | cytosol | 1.5.1.5 | WP_076343019.1 | -
THFAT: Tetrahydrofolate aminomethyltransferase | H2O + 5,10-Methenyltetrahydrofolate => 5-Formyltetrahydrofolate + H+ | cytosol | 2.1.2.10 | WP_076343763.1 | -
FOMETRi: Aminomethyltransferase | 5-Formyltetrahydrofolate + H+ => H2O + 5,10-Methenyltetrahydrofolate | cytosol | 2.1.2.10 | WP_099091958.1 | -
FTHFCL: 5 formethyltetrahydrofolate cyclo ligase | 5-Formyltetrahydrofolate + ATP => ADP + 5,10-Methenyltetrahydrofolate + Phosphate | cytosol | 6.3.3.2 | WP_099091958.1 | -
MTHFD2i: Methylenetetrahydrofolate dehydrogenase  NAD | 5,10-Methylenetetrahydrofolate + Nicotinamide adenine dinucleotide => 5,10-Methenyltetrahydrofolate + Nicotinamide adenine dinucleotide - reduced | cytosol | 1.5.1.15 | WP_076351666.1 | -
MTHFR2: 5,10-methylenetetrahydrofolate reductase (NADH) | 2 H+ + 5,10-Methylenetetrahydrofolate + Nicotinamide adenine dinucleotide - reduced => 5-Methyltetrahydrofolate + Nicotinamide adenine dinucleotide | cytosol | 1.5.1.20 | WP_076343348.1 | -
MTHFR2_1: 5,10-methylenetetrahydrofolate reductase (NADH) | H+ + 5,10-Methylenetetrahydrofolate + Nicotinamide adenine dinucleotide - reduced => 5-Methyltetrahydrofolate + Nicotinamide adenine dinucleotide | cytosol | 1.5.1.20 | WP_076343348.1 | -
MTHFR3: 5 10 methylenetetrahydrofolatereductase  NADPH | 2 H+ + 5,10-Methylenetetrahydrofolate + Nicotinamide adenine dinucleotide phosphate - reduced => 5-Methyltetrahydrofolate + Nicotinamide adenine dinucleotide phosphate | cytosol | 1.5.1.20 | WP_076343348.1 or WP_076343407.1 | -
HPPK: 2-amino-4-hydroxy-6-hydroxymethyldihydropteridine diphosphokinase | ATP + 2 Amino 4 hydroxy 6 hydroxymethyl 7 8 dihydropteridine => AMP + H+ + 2 Amino 4 hydroxy 6 hydroxymethyl 7 8 dihydropteridine diphosphate | cytosol | - | WP_076342929.1 | -
FOLD3: Dihydropteroate synthase | 4-Aminobenzoate + 2 Amino 4 hydroxy 6 hydroxymethyl 7 8 dihydropteridine diphosphate => Dihydropteroate + Diphosphate | cytosol | 2.5.1.15 | WP_076342929.1 | -
DHFOR2: Dihydrofolate reductase | 7,8-Dihydrofolate + Nicotinamide adenine dinucleotide phosphate <=> Nicotinamide adenine dinucleotide phosphate - reduced + Folate | cytosol | - | WP_076350579.1 | -
FOLR2: Folate reductase | Nicotinamide adenine dinucleotide phosphate - reduced + Folate => 7,8-Dihydrofolate + Nicotinamide adenine dinucleotide phosphate | cytosol | 1.5.1.3 | WP_076350579.1 | -